Organism: Neiella marina. Proteins placed by automatic annotation (unreviewed entries).

Member: thymidylate synthase (EC 2.1.1.45). Genes: thyA (GCM10011369_11100, A0A8J2U3P2)
  dUMP + (6R)-5,10-methylene-5,6,7,8-tetrahydrofolate = 7,8-dihydrofolate + dTMP [RHEA:12104]

Pathway: dTTP biosynthesis (pyrimidine metabolism) in Neiella marina.
